Organism: Poecilia formosa. Proteins placed by automatic annotation (unreviewed entries).

Other members. Genes: ENSPFOG00000007695.2 (A0A087XPC1)

Pathway: protein lipoylation via exogenous pathway (protein modification) in Poecilia formosa.
